Organism: Oryza sativa ssp. japonica
Source: MapMan bin assignment (PLAZA 5.0)

Genes assigned to this bin (2):
- LOC4326419 (CBL-interacting protein kinase 8-like)
- LOC4341477 (CBL-interacting protein kinase 24-like)

MapMan bin: External stimuli response > salinity > SOS (Salt Overly Sensitive) signalling pathway > SOS3-SOS2 signalling > protein kinase (SOS2)
Identifier: 26.6.1.1.2
Parent bin: External stimuli response > salinity > SOS (Salt Overly Sensitive) signalling pathway > SOS3-SOS2 signalling
